Tryptophan metabolism - Halobaculum magnesiiphilum
KEGG pathway hmp00380
Organism: Halobaculum magnesiiphilum (Prokaryotes > Archaea > Methanobacteriota > Halobaculum)
Genes are placed on KEGG's reference pathway by orthology. The organism may not use every step.
Class: Metabolism > Amino acid metabolism

Reactions:
3-Hydroxy-L-kynurenine => 3-Hydroxyanthranilate. 3-Hydroxy-L-kynurenine + H2O <=> 3-Hydroxyanthranilate + L-Alanine (R02668, EC 3.7.1.3). Catalysed by kynureninase: kynU (K6T50_05045).
3-Hydroxyanthranilate => Cinnavalininate. 2 3-Hydroxyanthranilate + 4 Oxygen <=> Cinnavalininate + 2 Superoxide + 2 Hydrogen peroxide + 2 H+ (R02670, EC 1.11.1.21). Catalysed by catalase-peroxidase: katG (K6T50_17725).
Indole-3-acetaldehyde => Indole-3-acetate. Indole-3-acetaldehyde + NAD+ + H2O <=> Indole-3-acetate + NADH + H+ (R02678, EC 1.2.1.3). Catalysed by aldehyde dehydrogenase (NAD+): K6T50_05835.
(Indol-3-yl)acetamide => Indole-3-acetate. (Indol-3-yl)acetamide + H2O <=> Indole-3-acetate + Ammonia (R03096, EC 3.5.1.4). Catalysed by amidase: K6T50_10815.
3-Indoleacetonitrile => (Indol-3-yl)acetamide. (Indol-3-yl)acetamide <=> 3-Indoleacetonitrile + H2O (R04020, EC 4.2.1.84). Catalysed by nitrile hydratase subunit alpha: nthA (K6T50_06165); nitrile hydratase subunit beta: nthB (K6T50_06160).
L-Formylkynurenine => Formylanthranilate. L-Formylkynurenine + H2O <=> Formylanthranilate + L-Alanine (R03936, EC 3.7.1.3). Catalysed by kynureninase: kynU.
L-Kynurenine => Anthranilate. L-Kynurenine + H2O <=> Anthranilate + L-Alanine (R00987, EC 3.7.1.3). Catalysed by kynureninase: kynU.
2-Oxoadipate => Glutaryl-CoA. 2-Oxoadipate + CoA + NAD+ <=> Glutaryl-CoA + CO2 + NADH + H+ (R01933, EC 1.2.1.-). Catalysed by dihydrolipoyl dehydrogenase: lpdA (K6T50_08150).
Glutaryl-CoA => Crotonoyl-CoA. Glutaryl-CoA + Electron-transferring flavoprotein <=> Crotonoyl-CoA + Reduced electron-transferring flavoprotein + CO2 (R02488, EC 1.3.8.6). Catalysed by glutaryl-CoA dehydrogenase: K6T50_09990.
Acetoacetyl-CoA => Acetyl-CoA. 2 Acetyl-CoA <=> CoA + Acetoacetyl-CoA (R00238, EC 2.3.1.9). Catalysed by acetyl-CoA C-acetyltransferase: K6T50_01680, K6T50_02050, K6T50_13550.
5-Hydroxyindoleacetaldehyde => 5-Hydroxyindoleacetate. 5-Hydroxyindoleacetaldehyde + NAD+ + H2O <=> 5-Hydroxyindoleacetate + H+ + NADH (R04903, EC 1.2.1.3). Catalysed by aldehyde dehydrogenase (NAD+): K6T50_05835.
